dTDP-L-rhamnose biosynthesis I

Organism: Pseudomonas fluorescens SBW25
Source: PFLU216595Cyc 22.5 (computationally predicted pathway/genome database)

Steps:
1. H+ + α-D-glucopyranose 1-phosphate + dTTP => dTDP-α-D-glucose + diphosphate (EC 2.7.7.24; DTDPGLUCOSEPP-RXN)
   enzyme: glucose-1-phosphate thymidylyltransferase, encoded by rfbA (PFLU_RS01420)
2. dTDP-α-D-glucose => H2O + dTDP-4-dehydro-6-deoxy-α-D-glucopyranose (EC 4.2.1.46; DTDPGLUCDEHYDRAT-RXN)
   enzyme: dTDP-glucose 4,6-dehydratase, encoded by rfbB (PFLU_RS01425)
3. dTDP-4-dehydro-6-deoxy-α-D-glucopyranose => dTDP-4-dehydro-β-L-rhamnose (EC 5.1.3.13; DTDPDEHYDRHAMEPIM-RXN)
   enzyme: dTDP-4-dehydrorhamnose 3,5-epimerase, encoded by rfbC (PFLU_RS01415)
4. dTDP-4-dehydro-β-L-rhamnose + NADPH + H+ => dTDP-β-L-rhamnose + NADP+ (EC 1.1.1.133; DTDPDEHYRHAMREDUCT-RXN)
   enzyme: dTDP-4-dehydrorhamnose reductase, encoded by PFLU_RS26955

Genes (4): rfbA, rfbB, rfbC, PFLU_RS26955

Identifier: DTDPRHAMSYN-PWY
Pathway class: dTDP-sugar Biosynthesis
Part of: O-antigen building blocks biosynthesis (E. coli)
Evidence: computational
